One subsystem of EMBL GEMs Erythrobacter longus DSM 6997, a genome-scale metabolic model of Erythrobacter longus DSM 6997: 11 reactions and 11 genes.
The model file names no subsystems; reactions are grouped by the subsystem or pathway that their identifiers have in BiGG, VMH, KEGG or MetaCyc, so a group may be only a fragment of its pathway.

1. Oxoglutarate dehydrogenase (dihydrolipoamide S-succinyltransferase), EC 2.3.1.61
   CoA + S Succinyldihydrolipoamide -> Succinyl-CoA + Dihydrolipoamide  (cytosol)
   Genes: WP_034958118.1

2. Succinyl-CoA synthetase (ADP-forming), EC 6.2.1.5
   ATP + CoA + Succinate <-> ADP + Phosphate + Succinyl-CoA  (cytosol)
   Genes: WP_034958115.1 and WP_034960655.1

3. Fumarase, EC 4.2.1.2
   Fumarate + H2O <-> L-Malate  (cytosol)
   Genes: WP_081853382.1

4. Malate dehydrogenase, EC 1.1.1.37
   L-Malate + NAD+ <-> H+ + NADH + Oxaloacetate  (cytosol)
   Genes: WP_034958110.1

5. Citrate synthase, EC 2.3.3.3
   Acetyl-CoA + H2O + Oxaloacetate -> Citrate + CoA + H+  (cytosol)
   Genes: WP_034957775.1

6. Aconitase, EC 4.2.1.3
   Citrate <-> Isocitrate  (cytosol)
   Genes: WP_034958459.1 or WP_034962060.1

7. Aconitase (half-reaction B, Isocitrate hydro-lyase), EC 4.2.1.3
   Cis-Aconitate + H2O <-> Isocitrate  (cytosol)
   Genes: WP_034958459.1 or WP_034962060.1

8. Isocitrate dehydrogenase (NADP), EC 1.1.1.42
   Isocitrate + NADP+ <-> 2-Oxoglutarate + CO2 + NADPH  (cytosol)
   Genes: WP_034958071.1

9. Aconitase (half-reaction A, Citrate hydro-lyase), EC 4.2.1.3
   Citrate <-> Cis-Aconitate + H2O  (cytosol)
   Genes: WP_034958459.1 or WP_034962060.1

10. Citrate lyase, EC 4.1.3.6
   Citrate -> Acetate + Oxaloacetate  (cytosol)
   Genes: WP_034959196.1

11. Succinate dehydrogenase, EC 1.3.5.1
   FADH2 + Fumarate -> FAD + Succinate  (cytosol)
   Genes: WP_034958282.1

Genes: WP_034958459.1, WP_034962060.1, WP_034958118.1, WP_034959196.1, WP_034957775.1, WP_081853382.1, WP_034958071.1, WP_034958110.1, WP_034958282.1, WP_034958115.1, WP_034960655.1

Subsystem: Citric Acid Cycle